Organism: Cenchrus purpureus
Source: MapMan bin assignment (PLAZA 5.0)

Genes assigned to this bin (2):
- GWHGAORA001865
- GWHGAORA036682

MapMan bin: Nutrient uptake > nitrogen assimilation > systemic nitrogen signalling > signalling polypeptide (CEP)
Identifier: 25.1.1.1
Parent bin: Nutrient uptake > nitrogen assimilation > systemic nitrogen signalling
